Glyoxylate cycle in Fusarium sporotrichioides

Class: Carbohydrate metabolism. Proteins placed by automatic annotation (unreviewed entries).

Sub-pathway: (S)-malate from isocitrate
Step 2 of 2: malate synthase (EC 2.3.3.9). Genes: FSPOR_5537 (A0A395S6T2)
  glyoxylate + acetyl-CoA + H2O = (S)-malate + CoA + H(+) [RHEA:18181]
